# Paramuribaculum intestinale DSM 100764

Carbohydrate-active enzymes of this genome, by CAZy family (locus or protein name [GenBank protein]).
Taxonomy ID: 2094151
Lineage: cellular organisms; Bacteria; Pseudomonadati; FCB group; Bacteroidota/Chlorobiota group; Bacteroidota; Bacteroidia; Bacteroidales; Muribaculaceae; Paramuribaculum
Glycoside Hydrolases (GH) in 56 proteins; GlycosylTransferases (GT) in 37 proteins; Carbohydrate Esterases (CE) in 4 proteins; Carbohydrate-Binding Modules (CBM) in 7 proteins

GH2 (6): NF347_06285 [WLT43145.1]; NF347_09455 [WLT41207.1]; NF347_03295 [WLT42587.1]; NF347_01250 [WLT42218.1]; NF347_01370 [WLT42239.1]; NF347_07675 [WLT40875.1]
GH3 (2): NF347_09025 [WLT41127.1]; NF347_06645 [WLT43213.1]
GH13 (1): NF347_10615 [WLT41420.1]
GH16 (2): NF347_11425 [WLT43329.1]; NF347_11815 [WLT43331.1]
GH18 (1): NF347_04620 [WLT42830.1]
GH20 (8): NF347_08315 [WLT40995.1]; NF347_00275 [WLT42034.1]; NF347_03770 [WLT42672.1]; NF347_11260 [WLT41538.1]; NF347_13115 [WLT41880.1]; NF347_01460 [WLT42257.1]; NF347_00900 [WLT42153.1]; NF347_07230 [WLT40795.1]
GH23 (2): NF347_00100 [WLT42003.1]; NF347_03510 [WLT42624.1]
GH23+CBM50+CBM50 (1): NF347_06500 [WLT43186.1]
GH24 (2): NF347_02605 [WLT42460.1]; NF347_03140 [WLT42561.1]
GH25 (1): NF347_01205 [WLT42210.1]
GH29 (3): NF347_12035 [WLT43334.1]; NF347_09020 [WLT43308.1]; NF347_00920 [WLT42156.1]
GH29+CBMnc+CBMnc (1): NF347_01000 [WLT42170.1]
GH31+CBM32 (1): NF347_13175 [WLT41892.1]
GH32 (1): NF347_04295 [WLT42770.1]
GH33 (1): NF347_01165 [WLT42202.1]
GH53 (2): NF347_03325 [WLT42593.1]; NF347_03300 [WLT42588.1]
GH57 (1): NF347_10850 [WLT41465.1]
GH63 (1): NF347_11450 [WLT41567.1]
GH84 (2): NF347_13210 [WLT41899.1]; NF347_11365 [WLT41552.1]
GH89 (1): NF347_05405 [WLT42974.1]
GH92 (3): NF347_06295 [WLT43147.1]; NF347_00035 [WLT43342.1]; NF347_06300 [WLT43286.1]
GH95 (2): NF347_09465 [WLT41208.1]; NF347_11140 [WLT41515.1]
GH108 (2): NF347_08720 [WLT41069.1]; NF347_11760 [WLT41628.1]
GH109 (1): NF347_10695 [WLT43320.1]
GH110 (1): NF347_11295 [WLT43325.1]
GH125 (1): NF347_06520 [WLT43190.1]
GH130 (1): NF347_07725 [WLT40884.1]
GH133 (1): NF347_10840 [WLT41463.1]
GH171 (1): NF347_08460 [WLT41022.1]
GHnc (2): NF347_13085 [WLT41874.1]; NF347_02140 [WLT42377.1]
GT2 (16): NF347_05225 [WLT42941.1]; NF347_01175 [WLT42204.1]; NF347_03860 [WLT42688.1]; NF347_07575 [WLT40857.1]; NF347_13405 [WLT41937.1]; NF347_13415 [WLT41939.1]; NF347_08405 [WLT41012.1]; NF347_10145 [WLT41333.1]; NF347_07630 [WLT40867.1]; NF347_11945 [WLT41662.1]; NF347_12990 [WLT41856.1]; NF347_09500 [WLT41215.1]; NF347_10300 [WLT41360.1]; NF347_05495 [WLT42991.1]; NF347_05875 [WLT43064.1]; NF347_06110 [WLT43110.1]
GT3 (1): NF347_05240 [WLT42944.1]
GT4 (10): NF347_01100 [WLT42190.1]; NF347_07585 [WLT40859.1]; NF347_09585 [WLT41231.1]; NF347_07580 [WLT40858.1]; NF347_07670 [WLT40874.1]; NF347_12025 [WLT41676.1]; NF347_10845 [WLT41464.1]; NF347_10870 [WLT41469.1]; NF347_12985 (fragment) [WLT43340.1]; NF347_07645 [WLT40869.1]
GT5 (1): NF347_04335 (fragment) [WLT42777.1]
GT9 (1): NF347_11990 [WLT41669.1]
GT19 (1): NF347_01365 (LpxB) [WLT42238.1]
GT28 (1): NF347_00395 (MurG) [WLT42056.1]
GT30 (1): NF347_11105 [WLT41508.1]
GT32 (1): NF347_07640 [WLT40868.1]
GT35 (1): NF347_05245 (GlgP) [WLT42945.1]
GT51 (1): NF347_09055 [WLT41133.1]
GTnc (2): NF347_01310 [WLT42229.1]; NF347_03775 [WLT42673.1]
CE4 (1): NF347_10230 [WLT41347.1]
CE11 (1): NF347_01145 [WLT42199.1]
CEnc+CE20 (1): NF347_09355 [WLT41189.1]
CBM20+CBM20+GH77 (1): NF347_10800 [WLT41455.1]
CBM35 (1): NF347_03640 [WLT42648.1]
CBM50+CBM50+CBM50+CBM50 (1): NF347_07070 [WLT40771.1]
CBMnc (1): NF347_04740 [WLT42852.1]